Organism: Mus musculus
Source: Rat Genome Database disease ontology annotations
Evidence codes: ISO sequence orthology

Genes annotated directly (1):
- Pdss2 (prenyl (solanesyl) diphosphate synthase, subunit 2): ISO from OMIM; ISO from ClinVar PMID:17186472

Disease: primary coenzyme Q10 deficiency 3
A primary coenzyme Q10 deficiency that has material basis in an autosomal recessive mutation of the PDSS2 gene on chromosome 6q21.
Identifier: DOID:0070240
Synonyms: COQ10D3; PDSS2-related condition
Parent terms: is a coenzyme Q10 deficiency disease
